One subsystem of Gut microbiome atlas model msp_1319, a genome-scale metabolic model of unclassified Christensenellaceae-Catabacteriaceae (metagenomic species pangenome msp_1319): 3 reactions.
The model file names no subsystems; reactions are grouped by the subsystem or pathway that their identifiers have in BiGG, VMH, KEGG or MetaCyc, so a group may be only a fragment of its pathway.

1. Acetyl-CoA:acetyl-CoA C-acetyltransferase, EC 2.3.1.16, 2.3.1.9
   CoA + Acetoacetyl-CoA -> 2 Acetyl-CoA  (cytosol)

2. primary_alcohol:NAD+ oxidoreductase, EC 1.1.1.1, 1.1.1.71
   NADH + H+ + RCHO -> NAD + 1-Alcohol  (cytosol)

3. Rubredoxin:NAD+ oxidoreductase, EC 1.18.1.1, 1.18.1.4
   NAD + Reduced rubredoxin <-> NADH + H+ + Oxidized rubredoxin  (cytosol)

Subsystem: Fatty Acid Degradation